Proline degradation in Wenzhouxiangella marina KCTC 42284

Genome GCF_001187785.1 (Gammaproteobacteria); 2 of 2 orthologous groups present.

- AdhE, Succinate-semialdehyde dehydrogenase (COG1012; EC 1.2.1.16): WM2015_RS04520 (WP_049724927.1, 475 aa), WM2015_RS07425 (WP_049725445.1, 481 aa), WM2015_RS10030 (WP_049725916.1, 460 aa), WM2015_RS10535 (WP_049726007.1, 509 aa)
- PutA, Proline dehydrogenase (COG0506; EC 1.5.5.2): WM2015_RS08055 (WP_082169880.1, 1053 aa)
